Tyrosine metabolism - Sulfodiicoccus acidiphilus
KEGG pathway sacd00350
Organism: Sulfodiicoccus acidiphilus (Prokaryotes > Archaea > Thermoproteota > Sulfodiicoccus)
The steps and any description are KEGG's general ones. This genome's genes are matched to them by orthology.
Class: Metabolism > Amino acid metabolism

[Reactions]
- L-Tyrosine <=> 3-(4-Hydroxyphenyl)pyruvate. L-Tyrosine + 2-Oxoglutarate <=> 3-(4-Hydroxyphenyl)pyruvate + L-Glutamate (R00734, EC 2.6.1.1, 2.6.1.9). Catalysed by aspartate aminotransferase: HS1genome_0432, HS1genome_1096; histidinol-phosphate aminotransferase: HS1genome_2375.
- Succinate semialdehyde => Succinate. Succinate semialdehyde + NAD+ + H2O <=> Succinate + NADH + H+ (R00713, EC 1.2.1.16). Catalysed by succinate-semialdehyde dehydrogenase / glutarate-semialdehyde dehydrogenase: HS1genome_2194.
- Succinate semialdehyde => Succinate. Succinate semialdehyde + NADP+ + H2O <=> Succinate + NADPH + H+ (R00714, EC 1.2.1.16, 1.2.1.79). Catalysed by succinate-semialdehyde dehydrogenase / glutarate-semialdehyde dehydrogenase: HS1genome_2194.
- 3,4-Dihydroxyphenylethyleneglycol <=> 3,4-Dihydroxymandelaldehyde. 3,4-Dihydroxyphenylethyleneglycol + NAD+ <=> 3,4-Dihydroxymandelaldehyde + NADH + H+ (R04880, EC 1.1.1.1). Catalysed by alcohol dehydrogenase, propanol-preferring: HS1genome_1696, HS1genome_1845, HS1genome_2012, HS1genome_2197.
